One subsystem of 2447885.3 (emmamglass/ProbioticsAndWomensHealth), a genome-scale metabolic model of Bacteroides faecalis: 16 reactions and 20 genes.
The model file names no subsystems; reactions are grouped by the subsystem or pathway that their identifiers have in BiGG, VMH, KEGG or MetaCyc, so a group may be only a fragment of its pathway.
Identifiers like myr:MYRA21_3191 are KEGG genes, often of other species, which seem to stand in for this genome's matching genes.

1. L-ribulose-5-phosphate 4-epimerase, EC 5.1.3.4
   L-ribulose-5-phosphate <=> D-Xylulose5-phosphate  (cytosol)
   Genes: myr:MYRA21_3191

2. Xylulokinase, EC 2.7.1.17
   ATP + D-Lyxulose <=> ADP + H+ + D-Xylulose5-phosphate  (cytosol)
   Genes: bth:BT_4423

3. D-mannonate hydro-lyase, EC 4.2.1.8
   D-Mannonate => H2O + 2-keto-3-deoxygluconate  (cytosol)
   Genes: bth:BT_1432

4. 2-Dehydro-3-deoxy-D-gluconate:NAD+ 5-oxidoreductase, EC 1.1.1.125, 1.1.1.127
   2-keto-3-deoxygluconate + NAD <=> 2,5-Diketo-3-deoxy-D-gluconate + NADH + H+  (cytosol)
   Genes: pgo:FSB84_13190 or cate:C2869_03890 or psac:PSM36_3419

5. 5-Dehydro-4-deoxy-D-glucuronate ketol-isomerase, EC 5.3.1.17
   5-Dehydro-4-deoxy-D-glucuronate <=> 2,5-Diketo-3-deoxy-D-gluconate  (cytosol)
   Genes: bcac:CGC64_07045 or bth:BT_3231

6. L-Arabinose aldose-ketose-isomerase, EC 5.3.1.4
   alpha-L-Arabinose <=> L-Ribulose  (cytosol)
   Genes: ibu:IB211_03163c or aok:A3BBH6_22000

7. Ribulose Phosphate 3 Epimerase, EC 5.-.-.-, 5.1.3.1, 5.1.3.22
   L-ribulose-5-phosphate <=> L-Xylulose 5-phosphate  (cytosol)
   Genes: pdi:BDI_0280 or pdi:BDI_1903

8. D-xylose:NADP+ 1-oxidoreductase, EC 1.1.1.179
   beta-D-Xylose + NADP <=> D-Xylonolactone + NADPH + H+  (cytosol)
   Genes: ppol:X809_04420

9. 2,3-cis-polyol(DPN) dehydrogenase (C3-5), EC 1.1.1.9
   Xylitol + NAD <=> NADH + H+ + D-Lyxulose  (cytosol)
   Genes: fpla:A4U99_17895

10. D-Lyxose aldose-ketose-isomerase, EC 5.3.1.15
   D-Lyxulose <=> alpha-D-Lyxose  (cytosol)
   Genes: pdi:BDI_0625

11. Atp:L-Xylulose 1-Phosphotransferase, EC 2.7.1.5
   L-Lyxulose + ATP <=> L-Xylulose 1-phosphate + ADP + H+  (cytosol)
   Genes: bxy:BXY_48160

12. L-Xylulose 1-Phosphate Glycolaldehyde-Lyase (Glycerone-Phosphate-Forming), EC 4.1.2.19
   L-Xylulose 1-phosphate <=> Glycolaldehyde + Glycerone-phosphate  (cytosol)
   Genes: bcae:A4V03_00865

13. beta-D-glucuronoside glucuronosohydrolase, EC 3.2.1.31
   Glucuronide + H2O <=> Alcohol + beta-D-Glucuronic acid  (cytosol)
   Genes: bis:DXK01_010255

14. D-glucuronate aldose-ketose-isomerase, EC 5.3.1.12
   beta-D-Glucuronic acid <=> D-Fructuronate  (cytosol)
   Genes: bcae:A4V03_08750

15. D-Galacturonate aldose-ketose-isomerase, EC 5.3.1.12
   galacturonate <=> D-Tagaturonate  (cytosol)
   Genes: bcae:A4V03_08750

16. 2,5-dioxopentanoate:NADP+ 5-oxidoreductase, EC 1.2.1.26, 1.2.1.3
   2,5-Dioxopentanoate + H2O + NADP <=> NADPH + 2-Oxoglutarate + 2 H+  (cytosol)
   Genes: sld:T261_0279

Genes: myr:MYRA21_3191, pgo:FSB84_13190, cate:C2869_03890, psac:PSM36_3419, bth:BT_1432, pdi:BDI_0625, ibu:IB211_03163c, aok:A3BBH6_22000, pdi:BDI_0280, pdi:BDI_1903, bcac:CGC64_07045, bth:BT_3231, ppol:X809_04420, fpla:A4U99_17895, bxy:BXY_48160, bcae:A4V03_00865, bis:DXK01_010255, bcae:A4V03_08750, bth:BT_4423, sld:T261_0279

Subsystem: Pentose and glucuronate interconversions